Glycolysis/gluconeogenesis in Aspergillus oryzae
Subsystem of pAo_NRRL_2217 (panAsp-GEM), a genome-scale metabolic model of Aspergillus oryzae. It holds 21 reactions and 34 genes.

1. Phosphoenolpyruvate carboxykinase (ATP) (r33), EC 4.1.1.49
   ATP + oxaloacetate => ADP + CO2 + phosphoenolpyruvate  (cytoplasm)
   Genes: cluster_5202

2. Enolase (r30), EC 4.2.1.11
   2-phospho-D-glycerate <=> H2O + phosphoenolpyruvate  (cytoplasm)
   Genes: cluster_9730

3. Pyruvate kinase (r31), EC 2.7.1.40
   ADP + phosphoenolpyruvate => ATP + pyruvate  (cytoplasm)
   Genes: cluster_5469

4. NADP-dependent alcohol dehydrogenase (r34), EC 1.1.1.2
   ethanol + NADP(+) <=> acetaldehyde + NADPH  (cytoplasm)
   Genes: cluster_11667 or cluster_1855

5. NAD-dependent alcohol dehydrogenase (r38), EC 1.1.1.1
   ethanol + NAD(+) <=> acetaldehyde + NADH  (cytoplasm)
   Genes: cluster_2497 or cluster_3742 or cluster_5076 or cluster_9989

6. NAD-dependent alcohol dehydrogenase (r43), EC 1.1.1.1
   ethanol + NAD(+) <=> acetaldehyde + NADH  (mitochondrion)
   Genes: cluster_2497 or cluster_3742 or cluster_5076 or cluster_9989

7. Pyruvate dehydrogenase complex (r48), EC 1.2.4.1, 2.3.1.12, 1.8.1.4
   CoA + NAD(+) + pyruvate => acetyl-CoA + CO2 + NADH  (mitochondrion)
   Genes: cluster_9737 and cluster_8646 and cluster_12909 and cluster_7913 and cluster_9737 and cluster_11292

8. Hexokinase (r6), EC 2.7.1.1
   ATP + alpha-D-glucose => ADP + alpha-D-glucose 6-phosphate  (cytoplasm)
   Genes: cluster_2990 or cluster_3368 or cluster_3971 or cluster_5714 or cluster_7071

9. Glucose-6-phosphatase (r12), EC 3.1.3.9
   alpha-D-glucose 6-phosphate + H2O => alpha-D-glucose + phosphate  (cytoplasm)
   Genes: cluster_7466

10. Glucose-6-phosphate isomerase (r14), EC 5.3.1.9
   alpha-D-glucose 6-phosphate <=> beta-D-fructofuranose 6-phosphate  (cytoplasm)
   Genes: cluster_6966

11. Glucose-6-phosphate isomerase (r15), EC 5.3.1.9
   beta-D-glucose 6-phosphate <=> beta-D-fructofuranose 6-phosphate  (cytoplasm)
   Genes: cluster_6966

12. Phosphofructokinase (r17), EC 2.7.1.11
   ATP + beta-D-fructofuranose 6-phosphate => ADP + beta-D-fructofuranose 1,6-bisphosphate  (cytoplasm)
   Genes: cluster_3556

13. Fructose-bisphosphate aldolase (r18), EC 4.1.2.13
   beta-D-fructofuranose 1,6-bisphosphate <=> D-glyceraldehyde 3-phosphate + glycerone phosphate  (cytoplasm)
   Genes: cluster_13867 or cluster_9684

14. Triosephosphate isomerase (r20), EC 5.3.1.1
   glycerone phosphate <=> D-glyceraldehyde 3-phosphate  (cytoplasm)
   Genes: cluster_13970 or cluster_14095

15. Glyceraldehyde-3-phosphate dehydrogenase (r22), EC 1.2.1.12
   NAD(+) + phosphate + D-glyceraldehyde 3-phosphate <=> 3-phospho-D-glyceroyl phosphate + NADH  (cytoplasm)
   Genes: cluster_3474 or cluster_4778

16. Phosphoglycerate kinase (r25), EC 2.7.2.3
   3-phospho-D-glyceroyl phosphate + ADP <=> 3-phospho-D-glycerate + ATP  (cytoplasm)
   Genes: cluster_9751

17. Phosphoglycerate mutase (r26), EC 5.4.2.1
   3-phospho-D-glycerate <=> 2-phospho-D-glycerate  (cytoplasm)
   Genes: cluster_13732 or cluster_7744 or cluster_8557

18. Fructose-1,6-bisphosphatase (r32), EC 3.1.3.11
   beta-D-fructofuranose 1,6-bisphosphate + H2O => beta-D-fructofuranose 6-phosphate + phosphate  (cytoplasm)
   Genes: cluster_11963

19. Glucose-6-phosphate isomerase (r16), EC 5.3.1.9
   alpha-D-glucose 6-phosphate <=> beta-D-glucose 6-phosphate  (cytoplasm)
   Genes: cluster_6966

20. Glucose-6-phosphatase (r13), EC 3.1.3.9
   beta-D-glucose 6-phosphate + H2O => beta-D-glucose + phosphate  (cytoplasm)
   Genes: cluster_7466

21. Glucokinase (r11), EC 2.7.1.2
   ATP + beta-D-glucose => ADP + beta-D-glucose 6-phosphate  (cytoplasm)
   Genes: cluster_8389

Genes: cluster_2990, cluster_3368, cluster_3971, cluster_5714, cluster_7071, cluster_8389, cluster_7466, cluster_6966, cluster_3556, cluster_13867, cluster_9684, cluster_13970, cluster_14095, cluster_3474, cluster_4778, cluster_9751, cluster_13732, cluster_7744, cluster_8557, cluster_9730, cluster_5469, cluster_11963, cluster_5202, cluster_11667, cluster_1855, cluster_2497, cluster_3742, cluster_5076, cluster_9989, cluster_9737, cluster_8646, cluster_12909, cluster_7913, cluster_11292